Organism: Vigna angularis var. angularis. Proteins placed by automatic annotation (unreviewed entries).

Sub-pathway: GDP-L-fucose from GDP-alpha-D-mannose
Step 2 of 2: GDP-L-fucose synthase (EC 1.1.1.271). Genes: Vigan.04G124800 (VIGAN_04124800, A0A0S3RTQ7)
  GDP-beta-L-fucose + NADP(+) = GDP-4-dehydro-alpha-D-rhamnose + NADPH + H(+) [RHEA:18885]

Pathway: GDP-L-fucose biosynthesis via de novo pathway (nucleotide-sugar biosynthesis) in Vigna angularis var. angularis.
